A KEGG organism pathway
Organism: Paenibacillus marchantiae (Prokaryotes > Bacteria > Bacilli > Paenibacillus)
The steps and any description are KEGG's general ones. This genome's genes are matched to them by orthology.

[Genes]
* PTQ21_16210: glycoside hydrolase family 2 TIM barrel-domain containing protein [K01190; EC 3.2.1.23]
* PTQ21_09960: glycoside hydrolase family 2 TIM barrel-domain containing protein [K01190; EC 3.2.1.23]
* PTQ21_03370: glycoside hydrolase family 2 TIM barrel-domain containing protein [K12111; EC 3.2.1.23]
* PTQ21_20315: glycoside hydrolase family 38 C-terminal domain-containing protein [K01191; EC 3.2.1.24]
* PTQ21_20465: alpha-mannosidase [K01191; EC 3.2.1.24]
* PTQ21_29365: alpha-mannosidase [K01191; EC 3.2.1.24]
* PTQ21_31140: alpha-mannosidase [K01191; EC 3.2.1.24]
* PTQ21_31155: alpha-mannosidase [K01191; EC 3.2.1.24]
* PTQ21_06410: alpha-mannosidase [K01191; EC 3.2.1.24]
* PTQ21_15805: glycoside hydrolase family 2 protein [K01192; EC 3.2.1.25]
* PTQ21_17585: glycoside hydrolase family 2 TIM barrel-domain containing protein [K01192; EC 3.2.1.25]
* PTQ21_23400: glycoside hydrolase family 2 protein [K01192; EC 3.2.1.25]
* PTQ21_19390: alpha-L-fucosidase [K01206; EC 3.2.1.51]
* PTQ21_23570: alpha-L-fucosidase [K01206; EC 3.2.1.51]
* PTQ21_06365: alpha-L-fucosidase [K01206; EC 3.2.1.51]
* PTQ21_06380: alpha-L-fucosidase [K01206; EC 3.2.1.51]
* PTQ21_11080: alpha-L-fucosidase [K01206; EC 3.2.1.51]
* PTQ21_15670: glycoside hydrolase family 95 protein [K15923; EC 3.2.1.51]
* PTQ21_15680: glycoside hydrolase family 95 protein [K15923; EC 3.2.1.51]
* PTQ21_00870: glycoside hydrolase family 95 protein [K15923; EC 3.2.1.51]
* PTQ21_19365: glycoside hydrolase family 30 beta sandwich domain-containing protein [K01201; EC 3.2.1.45]
* PTQ21_19885: glycoside hydrolase family 30 beta sandwich domain-containing protein [K01201; EC 3.2.1.45]

The pathway described above: Other glycan degradation - Paenibacillus marchantiae
KEGG pathway pmah00511
Class: Metabolism > Glycan biosynthesis and metabolism
